Protoporphyrin-IX biosynthesis in Phanerochaete carnosa HHB-10118-sp

Class: Porphyrin-containing compound metabolism. Proteins placed by automatic annotation (unreviewed entries).

Sub-pathway: 5-aminolevulinate from glycine
Step 1 of 1: 5-aminolevulinate synthase (EC 2.3.1.37). Genes: PHACADRAFT_249961 (K5W6B1)
  succinyl-CoA + glycine + H(+) = 5-aminolevulinate + CO2 + CoA [RHEA:12921]

Sub-pathway: coproporphyrinogen-III from 5-aminolevulinate
Step 1 of 4: porphobilinogen synthase (EC 4.2.1.24). Genes: PHACADRAFT_257440 (K5W4S1)
  2 5-aminolevulinate = porphobilinogen + 2 H2O + H(+) [RHEA:24064]
Step 4 of 4: uroporphyrinogen decarboxylase (EC 4.1.1.37). Genes: PHACADRAFT_250262 (K5WKF0)
  uroporphyrinogen III + 4 H(+) = coproporphyrinogen III + 4 CO2 [RHEA:19865]

Sub-pathway: protoporphyrin-IX from protoporphyrinogen-IX
Step 1 of 1: protoporphyrinogen oxidase (EC 1.3.3.4). Genes: PHACADRAFT_182091 (K5V4M0)
  protoporphyrinogen IX + 3 O2 = protoporphyrin IX + 3 H2O2 [RHEA:25576]

Not placed at a step:
Other members. Genes: PHACADRAFT_149738 (K5VN18), PHACADRAFT_265663 (K5VT02), PHACADRAFT_254083 (K5WCN7)
